Oxidoreductases: acting on paired donors, with incorporation or reduction of molecular oxygen. The oxygen incorporated need not be derived from O2 (EC 1.14) in the metabolic network rhea_MAIZE of Zea mays (Maize)

- 2,4-dihydroxy-1,4-benzoxazin-3-one-glucoside dioxygenase: 2-oxoglutarate + DIBOA beta-D-glucoside + O2 <=> CO2 + succinate + TRIBOA beta-D-glucoside [generic compartment 1]. Genes: LOC541977. EC 1.14.11.59
- trimethyltridecatetraene synthase: reduced [NADPH--hemoprotein reductase] + O2 + (6E,10E)-geranyllinalool <=> oxidized [NADPH--hemoprotein reductase] + (3E,7E)-4,8,12-trimethyltrideca 1,3,7,11-tetraene + but-3-en-2-one + 2 H2O [generic compartment 1]. Genes: LOC103631958 or CYP92C6. EC 1.14.14.58
- indole-2-monooxygenase: indolin-2-one + oxidized [NADPH--hemoprotein reductase] + H2O <=> reduced [NADPH--hemoprotein reductase] + indole + O2 [generic compartment 1]. Genes: LOC100192631. EC 1.14.14.153
- indolin-2-one monooxygenase: indolin-2-one + reduced [NADPH--hemoprotein reductase] + O2 <=> oxidized [NADPH--hemoprotein reductase] + 3-hydroxyindolin-2-one + H2O [generic compartment 1]. Genes: LOC103652724. EC 1.14.14.157
- 3-hydroxyindolin-2-one monooxygenase: reduced [NADPH--hemoprotein reductase] + 3-hydroxyindolin-2-one + O2 <=> oxidized [NADPH--hemoprotein reductase] + 2-hydroxy-2H-1,4-benzoxazin-3(4H)-one + H2O [generic compartment 1]. Genes: LOC100382554. EC 1.14.14.109
- anthocyanidin synthase: 2-oxoglutarate + O2 + a (2R,3S,4S)-leucoanthocyanidin <=> CO2 + succinate + a 4-H-anthocyanidin with a 3-hydroxy group + 2 H2O [generic compartment 1]. Genes: LOC100127010. EC 1.14.20.4
- dimethylnonatriene synthase: reduced [NADPH--hemoprotein reductase] + (3S,6E)-nerolidol + O2 <=> oxidized [NADPH--hemoprotein reductase] + but-3-en-2-one + (3E)-4,8-dimethylnona-1,3,7-triene + 2 H2O [generic compartment 1]. Genes: LOC103631958. EC 1.14.14.59
- dolabradiene monooxygenase: reduced [NADPH--hemoprotein reductase] + O2 + dolabradiene <=> oxidized [NADPH--hemoprotein reductase] + 15,16-epoxydolabrene + H2O [generic compartment 1]. Genes: LOC103628119. EC 1.14.14.159
- dolabradiene monooxygenase: reduced [NADPH--hemoprotein reductase] + 15,16-epoxydolabrene + O2 <=> oxidized [NADPH--hemoprotein reductase] + 3beta-hydroxy-15,16-epoxydolabrene + H2O [generic compartment 1]. Genes: LOC103628119. EC 1.14.14.159
- zealexin A1 synthase: 3 reduced [NADPH--hemoprotein reductase] + (S)-beta-macrocarpene + 3 O2 <=> 3 oxidized [NADPH--hemoprotein reductase] + zealexin A1 + 4 H2O [generic compartment 1]. Genes: LOC100273457. EC 1.14.14.160
